Alpha-ribazole biosynthesis in Acinetobacter vivianii

Class: Nucleoside biosynthesis. Proteins placed by automatic annotation (unreviewed entries).

Sub-pathway: alpha-ribazole from 5,6-dimethylbenzimidazole
Step 1 of 2: nicotinate-nucleotide--dimethylbenzimidazole phosphoribosyltransferase (EC 2.4.2.21). Genes: cobT (F892_01647, N9Q7L2)
  5,6-dimethylbenzimidazole + nicotinate beta-D-ribonucleotide = alpha-ribazole 5'-phosphate + nicotinate + H(+) [RHEA:11196]
